(+)-secoisolariciresinol diglucoside biosynthesis

Organism: Ricinus communis
Source: CastorbeanCyc enzyme list, placed on PMN pathways by enzyme name (computationally predicted pathway/genome database)

Identifier: PWY-7487
Pathway class: Glycosylation; Lignan Biosynthesis
Linked pathways: (+)-secoisolariciresinol -> matairesinol biosynthesis
Expected taxonomic range: Magnoliopsida
Expected taxonomic range: Magnoliopsida
References: PMID 19779640, 20003621, 22568875, 17870138, 18248594, 1956133, 21443631, 16415215, 24429845, 12162547, 15949826, 20514607, 24678929

Summary (from the reference record of this pathway):
Secoisolariciresinol diglucoside is an lignan glucoside mainly found in flax (Linum usutatissimum) or more specifically in flax seeds [PMID 19779640]. This lignan diglucoside is associated with numerous health benefits for humans due to its influence on hormone balance, antioxidant activity and effects on the activity of certain enzymes involved in lipid and glucose metabolism [PMID 20003621]. It is also a precursor to diversified lignans, e.g. the phytoestrogen enterolactol [PMID 24429845]. Glucosylation represents one of the key modifications in the biosynthesis of secondary metabolites and is often catalyzed by UDP-glucose dependent glucosyltransferases (UGT's) [PMID 21443631] which belong to the family 1 of the superfamily of glycosyltransferases [PMID 16415215]. The genome of flax appears to host about 137 UGT's [PMID 22568875] but only comparably few have been characterized and their molecular function confirmed (see podophyllotoxin glucosides metabolism, [PMID 17870138]; sesaminol glucoside biosynthesis, [PMID 18248594, 19561332]). The (+)-secoisolariciresinol diglucoside differs from other lignan di-, and triglucosides, for instance (+)-sesaminol 2-O-β-D-gentiobioside and (+)-sesaminol 2-O-β-D-gentiotrioside (see sesaminol glucoside biosynthesis) in structure and biosynthetic genesis. Whereas the sesaminol di- and triglucoside originate from (+)-pinoresinol (see matairesinol biosynthesis) via (+)-sesamin (see sesamin biosynthesis), (+)-secoisolariciresinol diglucoside stems from the (-) enatiomer, i.e. (-)-pinoresinol of the matairesinol biosynthesis pathway. Lignans show a high diversity, their biosynthesis is often enantiomer-specific [PMID 15949826, 20514607] and even differ between the various organs of a plant [PMID 12162547]. The formation of (+)-secoisolariciresinol diglucoside is realized by the consecutive glucosylation via (+)-secoisolariciresinol monoglucoside which is catalyzed in flax by the (+)-secoisolariciresinol glucosyltransferase [PMID 24678929].

Reaction steps:
1. UDP-α-D-glucose + (+)-secoisolariciresinol => (+)-secoisolariciresinol monoglucoside + UDP + H+ (EC 2.4.1.-; RXN-15442)
   enzyme: (+)-secoisolariciresinol glucosyltransferase, encoded by 27866.T000002, 27866.T000003, 27866.T000009
2. UDP-α-D-glucose + (+)-secoisolariciresinol monoglucoside => (+)-secoisolariciresinol diglucoside + UDP + H+ (EC 2.4.1.-; RXN-15443)
   enzyme: (+)-secoisolariciresinol monoglucoside glucosyltransferase, encoded by 27866.T000002, 27866.T000003, 27866.T000009

Genes (3): 27866.T000002, 27866.T000003, 27866.T000009
